A KEGG organism pathway
Organism: Flavobacterium branchiophilum (Prokaryotes > Bacteria > Bacteroidota > Flavobacterium)
Genes are placed on KEGG's reference pathway by orthology. The organism may not use every step.
Only part of this genome's gene assignments is listed here.

## Reaction sequence 1
Step 1: 5-Phospho-alpha-D-ribose 1-diphosphate <=> 1-(5-Phospho-D-ribosyl)-ATP. 1-(5-Phospho-D-ribosyl)-ATP + Diphosphate <=> ATP + 5-Phospho-alpha-D-ribose 1-diphosphate (R01071, EC 2.4.2.17). Catalysed by ATP phosphoribosyltransferase: hisG (FBFL15_1654).
Step 2: 1-(5-Phospho-D-ribosyl)-ATP => Phosphoribosyl-AMP. 1-(5-Phospho-D-ribosyl)-ATP + H2O <=> Phosphoribosyl-AMP + Diphosphate (R04035, EC 3.6.1.31). Catalysed by phosphoribosyl-AMP cyclohydrolase / phosphoribosyl-ATP pyrophosphohydrolase: hisIE (FBFL15_1646).
Step 3: Phosphoribosyl-AMP => 5-(5-Phospho-D-ribosylaminoformimino)-1-(5-phosphoribosyl)-imidazole-4-carboxamide. Phosphoribosyl-AMP + H2O <=> 5-(5-Phospho-D-ribosylaminoformimino)-1-(5-phosphoribosyl)-imidazole-4-carboxamide (R04037, EC 3.5.4.19). Catalysed by phosphoribosyl-AMP cyclohydrolase / phosphoribosyl-ATP pyrophosphohydrolase: hisIE.
Step 4: 5-(5-Phospho-D-ribosylaminoformimino)-1-(5-phosphoribosyl)-imidazole-4-carboxamide <=> N-(5'-Phospho-D-1'-ribulosylformimino)-5-amino-1-(5''-phospho-D-ribosyl)-4-imidazolecarboxamide (R04640, EC 5.3.1.16). Catalysed by phosphoribosylformimino-5-aminoimidazole carboxamide ribotide isomerase: hisA (FBFL15_1648).
Step 5: N-(5'-Phospho-D-1'-ribulosylformimino)-5-amino-1-(5''-phospho-D-ribosyl)-4-imidazolecarboxamide => D-erythro-1-(Imidazol-4-yl)glycerol 3-phosphate. N-(5'-Phospho-D-1'-ribulosylformimino)-5-amino-1-(5''-phospho-D-ribosyl)-4-imidazolecarboxamide + L-Glutamine <=> D-erythro-1-(Imidazol-4-yl)glycerol 3-phosphate + 1-(5'-Phosphoribosyl)-5-amino-4-imidazolecarboxamide + L-Glutamate (R04558, EC 4.3.2.10). Catalysed by imidazole glycerol-phosphate synthase subunit HisF: hisF2 (FBFL15_1044), hisF1 (FBFL15_1647); imidazole glycerol-phosphate synthase subunit HisH: hisH2 (FBFL15_1043), hisH1 (FBFL15_1649).
Step 6: D-erythro-1-(Imidazol-4-yl)glycerol 3-phosphate => 3-(Imidazol-4-yl)-2-oxopropyl phosphate. D-erythro-1-(Imidazol-4-yl)glycerol 3-phosphate <=> 3-(Imidazol-4-yl)-2-oxopropyl phosphate + H2O (R03457, EC 4.2.1.19). Catalysed by imidazoleglycerol-phosphate dehydratase / histidinol-phosphatase: hisB (FBFL15_1650).
Step 7: 3-(Imidazol-4-yl)-2-oxopropyl phosphate <=> L-Histidinol phosphate. L-Histidinol phosphate + 2-Oxoglutarate <=> 3-(Imidazol-4-yl)-2-oxopropyl phosphate + L-Glutamate (R03243, EC 2.6.1.9). Catalysed by histidinol-phosphate aminotransferase: hisC (FBFL15_1651).
Step 8: L-Histidinol phosphate => L-Histidinol. L-Histidinol phosphate + H2O <=> L-Histidinol + Orthophosphate (R03013, EC 3.1.3.15). Catalysed by imidazoleglycerol-phosphate dehydratase / histidinol-phosphatase: hisB.
Step 9: L-Histidinol => L-Histidinal. L-Histidinol + NAD+ <=> L-Histidinal + NADH + H+ (R03012, EC 1.1.1.23). Catalysed by histidinol dehydrogenase: hisD (FBFL15_1652).
Step 10: L-Histidinal => L-Histidine. L-Histidinal + H2O + NAD+ <=> L-Histidine + NADH + H+ (R01163, EC 1.1.1.23). Catalysed by histidinol dehydrogenase: hisD.

## Reaction sequence 2 (genes listed for only part of it)
Step 1: L-Histidine => Urocanate. L-Histidine <=> Urocanate + Ammonia (R01168, EC 4.3.1.3). Catalysed by histidine ammonia-lyase: hutH1 (FBFL15_1775).
Step 2: Urocanate => 4-Imidazolone-5-propanoate. 4-Imidazolone-5-propanoate <=> Urocanate + H2O (R02914, EC 4.2.1.49). Catalysed by urocanate hydratase: hutU (FBFL15_2364).
Step 3: 4-Imidazolone-5-propanoate => N-Formimino-L-glutamate. 4-Imidazolone-5-propanoate + H2O <=> N-Formimino-L-glutamate (R02288, EC 3.5.2.7). Catalysed by imidazolonepropionase: hutI (FBFL15_0953).
Step 4: N-Formimino-L-glutamate => N-Formyl-L-glutamate. Reaction R02286.
Step 5: N-Formyl-L-glutamate => L-Glutamate. Reaction R00525.

## Further reactions
  Imidazole-4-acetaldehyde => Imidazole-4-acetate. Imidazole-4-acetaldehyde + NAD+ + H2O <=> Imidazole-4-acetate + NADH + H+ (R04065, EC 1.2.1.3). Catalysed by aldehyde dehydrogenase (NAD+): aldH (FBFL15_1538).

Name of this pathway: Histidine metabolism - Flavobacterium branchiophilum
KEGG pathway fbr00340
Class: Metabolism > Amino acid metabolism

## Modules complete in this genome
  Histidine biosynthesis, PRPP => histidine (M00026)
  Histidine degradation, histidine => N-formiminoglutamate => glutamate (M00045)
